Pathway: Virion - Hepatitis viruses - Temnothorax longispinosus
KEGG pathway tln03272
Organism: Temnothorax longispinosus (Eukaryotes > Animals > Insects > Hymenoptera)
Projected from a reference pathway through KEGG orthologs, so not all of it need apply to this organism.
Only part of this genome's gene assignments is listed here.
Class: Genetic Information Processing > Information processing in viruses

Genes
- Egfr (139809931): epidermal growth factor receptor [K04361; EC 2.7.10.1]
- 139813932: CD81 antigen [K06508]
- Lamp1 (139820747): lysosomal-associated membrane protein 1/2 [K06528]
- Tsg101 (139822019): ESCRT-I complex subunit TSG101 [K12183]
- Vps4 (139821513): vacuolar protein-sorting-associated protein 4 [K12196]
- Chmp1 (139821738): charged multivesicular body protein 1 [K12197]
- Alix (139820152): programmed cell death 6-interacting protein [K12200]
- 139811001: scavenger receptor class B member 1 isoform X1 [K13885]
- 139809093: charged multivesicular body protein 7 [K15053]
- Ist1 (139821734): vacuolar protein sorting-associated protein IST1 [K19476]
